beta-Alanine metabolism - Cottoperca gobio
KEGG pathway cgob00410
Organism: Cottoperca gobio (Eukaryotes > Animals > Fishes > other Teleostei)
Genes are placed on KEGG's reference pathway by orthology. The organism may not use every step.
Class: Metabolism > Metabolism of other amino acids

[Malonate semialdehyde pathway, propanoyl-CoA => acetyl-CoA (module M00013, partly present)]
Step 1: Propanoyl-CoA <=> Propenoyl-CoA. Propanoyl-CoA + Oxygen <=> Propenoyl-CoA + Hydrogen peroxide (R12356, EC 1.3.3.6). Catalysed by acyl-CoA oxidase: acox1 (115006774), acox3 (115023936).
Step 2: Propenoyl-CoA <=> 3-Hydroxypropionyl-CoA. 3-Hydroxypropionyl-CoA <=> Propenoyl-CoA + H2O (R03045, EC 4.2.1.17). Catalysed by enoyl-CoA hydratase: echs1 (115019964); enoyl-CoA hydratase / 3-hydroxyacyl-CoA dehydrogenase / 3,2-trans-enoyl-CoA isomerase: ehhadh (115025945); enoyl-CoA hydratase / long-chain 3-hydroxyacyl-CoA dehydrogenase: hadhab (115027323).
Step 3: 3-Hydroxypropionyl-CoA <=> 3-Hydroxypropanoate. 3-Hydroxypropanoate + CoA <=> 3-Hydroxypropionyl-CoA + H2O (R03158, EC 3.1.2.4). Catalysed by 3-hydroxyisobutyryl-CoA hydrolase: hibch (115026826).
Step 4: 3-Hydroxypropanoate <=> 3-Oxopropanoate. Reaction R01608. No gene is listed for this step.
Step 5: 3-Oxopropanoate => Acetyl-CoA. 3-Oxopropanoate + CoA + NAD+ <=> Acetyl-CoA + CO2 + NADH + H+ (R00705, EC 1.2.1.18, 1.2.1.27). Catalysed by malonate-semialdehyde dehydrogenase (acetylating) / methylmalonate-semialdehyde dehydrogenase: aldh6a1 (115027255), 115003833. Alternatively: 3-Oxopropanoate + CoA + NADP+ <=> Acetyl-CoA + CO2 + NADPH + H+ (R00706, EC 1.2.1.18). Catalysed by malonate-semialdehyde dehydrogenase (acetylating) / methylmalonate-semialdehyde dehydrogenase: aldh6a1, 115003833.

[Further reactions]
beta-Alanine <=> 3-Oxopropanoate. beta-Alanine + 2-Oxoglutarate <=> 3-Oxopropanoate + L-Glutamate (R00908, EC 2.6.1.19). Catalysed by 4-aminobutyrate aminotransferase / (S)-3-amino-2-methylpropionate transaminase: abat (115012204).
Carnosine => beta-Alanine + L-Histidine. Carnosine + H2O <=> beta-Alanine + L-Histidine (R01166, EC 3.4.13.18). Catalysed by cytosolic nonspecific dipeptidase: cndp2 (115016153).
L-Aspartate => beta-Alanine. L-Aspartate <=> beta-Alanine + CO2 (R00489, EC 4.1.1.11, 4.1.1.15). Catalysed by glutamate decarboxylase: gad2 (115025448), gad1 (115026211), 115022477, gad3 (115022692); sulfinoalanine decarboxylase / aspartate 1-decarboxylase: csad (115011416).
Malonyl-CoA => Acetyl-CoA. Malonyl-CoA <=> Acetyl-CoA + CO2 (R00233, EC 4.1.1.9). Catalysed by malonyl-CoA decarboxylase: mlycd (115009985).
5,6-Dihydrouracil <=> Uracil. 5,6-Dihydrouracil + NADP+ <=> Uracil + NADPH + H+ (R00978, EC 1.3.1.2). Catalysed by dihydropyrimidine dehydrogenase (NADP+): 115022154.
5,6-Dihydrouracil <=> 3-Ureidopropionate. 5,6-Dihydrouracil + H2O <=> 3-Ureidopropionate (R02269, EC 3.5.2.2). Catalysed by dihydropyrimidinase: dpys (115021306).
Spermine => Spermidine + 3-Aminopropanal. Spermine + Oxygen + H2O <=> Spermidine + 3-Aminopropanal + Hydrogen peroxide (R09076, EC 1.5.3.16). Catalysed by spermine oxidase: smox (115010284).
3-Aminopropanal => beta-Alanine. 3-Aminopropanal + NAD+ + H2O <=> beta-Alanine + NADH + H+ (R00904, EC 1.2.1.3, 1.2.1.5). Catalysed by aldehyde dehydrogenase (NAD+): aldh16a1 (115011875), aldh3a2a (115017701), 115018178, aldh3a2b (115019306); aldehyde dehydrogenase (NAD(P)+): aldh3b4 (115014103); aldehyde dehydrogenase family 9 member A1: aldh9a1a.1 (115006566), aldh9a1b (115022391); aldehyde dehydrogenase family 7 member A1: aldh7a1 (115006729).
4-Aminobutyraldehyde => 4-Aminobutanoate. 4-Aminobutyraldehyde + NAD+ + H2O <=> 4-Aminobutanoate + NADH + H+ (R02549, EC 1.2.1.3). Catalysed by aldehyde dehydrogenase (NAD+): aldh16a1, aldh3a2a, 115018178, aldh3a2b; aldehyde dehydrogenase family 9 member A1: aldh9a1a.1, aldh9a1b; aldehyde dehydrogenase family 7 member A1: aldh7a1.
1,3-Diaminopropane => 3-Aminopropanal. 1,3-Diaminopropane + Oxygen + H2O <=> 3-Aminopropanal + Ammonia + Hydrogen peroxide (R03139, EC 1.4.3.21). Catalysed by primary-amine oxidase: aoc2 (115011963).

[Compounds on the reference map, across all species]
Acetyl-CoA; L-Aspartate; Malonyl-CoA; beta-Alanine; Propanoyl-CoA; Uracil; L-Histidine; 3-Oxopropanoate; Spermidine; 4-Aminobutanoate; Malonate; Carnosine; 5,6-Dihydrouracil; 4-Aminobutyraldehyde; Spermine; Propynoate; Pantothenate; Propenoyl-CoA; 1,3-Diaminopropane; 3-Hydroxypropanoate; N-Acetyl-beta-alanine; beta-Alanyl-N(pi)-methyl-L-histidine; beta-Alanyl-CoA; 3-Ureidopropionate; D-4'-Phosphopantothenate; Quinolinate; beta-Alanyl-L-arginine; beta-Alanyl-L-lysine; 3-Aminopropanal; 3-Hydroxypropionyl-CoA; beta-Nitropropanoate; 3-Aminopropiononitrile

[Related pathways]
Fatty acid biosynthesis; Pyrimidine metabolism; Alanine, aspartate and glutamate metabolism; Arginine and proline metabolism; Propanoate metabolism; Pantothenate and CoA biosynthesis
